Tyrosine metabolism in Nocardia arthritidis NBRC 100137
Subsystem of EMBL GEMs Nocardia arthritidis NBRC 100137, a genome-scale metabolic model of Nocardia arthritidis NBRC 100137. It holds 7 reactions and 6 genes.
The model file names no subsystems; reactions are grouped by the subsystem or pathway that their identifiers have in BiGG, VMH, KEGG or MetaCyc, so a group may be only a fragment of its pathway.

1. 4 Hydroxyphenylpyruvateoxygen oxidoreductase (34HPPOR), EC 1.13.11.27
   3-(4-Hydroxyphenyl)pyruvate + O2 => CO2 + Homogentisate  (cytosol)
   Genes: WP_063053054.1

2. Homogentisateoxygen 1 2 oxidoreductase  decyclizing (HGNTOR), EC 1.13.11.5
   O2 + Homogentisate => H+ + 4 Maleylacetoacetate  (cytosol)
   Genes: WP_063049563.1

3. Maleylacetoacetate isomerase (MACACI), EC 5.2.1.2
   4 Maleylacetoacetate => 4 Fumarylacetoacetate  (cytosol)

4. Fumarylacetoacetase (FUMAC), EC 3.7.1.2
   H2O + 4 Fumarylacetoacetate => Acetoacetate + Fumarate + H+  (cytosol)
   Genes: WP_084466586.1

5. 4 carboxy 2 hydroxymuconate 6 semialdehyde dehydrogenase (4C2HM6SADH), EC 1.2.1.60
   H2O + Nicotinamide adenine dinucleotide + 2-Hydroxy-5-carboxymethylmuconate-Semialdehyde => 2 H+ + Nicotinamide adenine dinucleotide - reduced + 5-Carboxymethyl-2-hydroxymuconate  (cytosol)

6. 2-hydroxyhepta-2,4-diene-1,7-dioate isomerase (HHDDI)
   2-Hydroxyhepta-2-4-dienedioate <=> 2-Oxohept-3-ene-1,7-dioate  (cytosol)
   Genes: WP_063050852.1 or WP_063052495.1

7. 2-oxo-hept-3-ene-1,7-dioate hydratase (OHEDH), EC 4.2.1.-
   H2O + 2-Oxohept-3-ene-1,7-dioate => 2,4-Dihydroxyhept-2-enedioate  (cytosol)
   Genes: WP_063049356.1

Genes: WP_063053054.1, WP_084466586.1, WP_063049563.1, WP_063050852.1, WP_063052495.1, WP_063049356.1